L-leucine biosynthesis in Gellertiella hungarica

Class: Amino-acid biosynthesis. Proteins placed by automatic annotation (unreviewed entries).

Sub-pathway: L-leucine from 3-methyl-2-oxobutanoate
Step 1 of 4: 2-isopropylmalate synthase (EC 2.3.3.13). Genes: leuA (GGR23_000523, A0A7W6J3D6)
  3-methyl-2-oxobutanoate + acetyl-CoA + H2O = (2S)-2-isopropylmalate + CoA + H(+) [RHEA:21524]
Step 2 of 4: 3-isopropylmalate dehydratase (EC 4.2.1.33). Genes: leuC (GGR23_002492, A0A7W6J5Q8), leuD (GGR23_002674, A0A7W6J636)
  (2R,3S)-3-isopropylmalate = (2S)-2-isopropylmalate [RHEA:32287]
Step 3 of 4: 3-isopropylmalate dehydrogenase (EC 1.1.1.85). Genes: leuB (GGR23_004046, A0A7W6NMP1)
  (2R,3S)-3-isopropylmalate + NAD(+) = 4-methyl-2-oxopentanoate + CO2 + NADH [RHEA:32271]
Step 4 of 4: branched-chain-amino-acid transaminase (EC 2.6.1.42). Genes: GGR23_003835 (A0A7W6JA31)
  L-isoleucine + 2-oxoglutarate = (S)-3-methyl-2-oxopentanoate + L-glutamate [RHEA:24801]
  L-valine + 2-oxoglutarate = 3-methyl-2-oxobutanoate + L-glutamate [RHEA:24813]
  L-leucine + 2-oxoglutarate = 4-methyl-2-oxopentanoate + L-glutamate [RHEA:18321]
